Organism: Acetomicrobium hydrogeniformans ATCC BAA-1850. Proteins placed by automatic annotation (unreviewed entries).

Sub-pathway: UDP from UMP (UMPK route)
Step 1 of 1: UMP kinase (EC 2.7.4.22). Genes: pyrH (HMPREF1705_03797, A0A0T5X889)
  UMP + ATP = UDP + ADP [RHEA:24400]

Sub-pathway: CTP from UDP
Step 2 of 2: CTP synthase (glutamine hydrolyzing) (EC 6.3.4.2). Genes: pyrG (HMPREF1705_03904, A0A0T5X8E9)
  UTP + L-glutamine + ATP + H2O = CTP + L-glutamate + ADP + phosphate + 2 H(+) [RHEA:26426]
  UTP + NH4(+) + ATP = CTP + ADP + phosphate + 2 H(+) [RHEA:16597]
  L-glutamine + H2O = L-glutamate + NH4(+) [RHEA:15889]

Pathway: CTP biosynthesis via de novo pathway (pyrimidine metabolism) in Acetomicrobium hydrogeniformans ATCC BAA-1850.
